Riboflavin biosynthesis in Micromonospora echinospora

Class: Cofactor biosynthesis. Proteins placed by automatic annotation (unreviewed entries).

Sub-pathway: 2-hydroxy-3-oxobutyl phosphate from D-ribulose 5-phosphate
Step 1 of 1: 3,4-dihydroxy-2-butanone-4-phosphate synthase (EC 4.1.99.12); GTP cyclohydrolase II (EC 3.5.4.25). Genes: ribBA (GA0070618_6397, A0A1C5A663)
  D-ribulose 5-phosphate = (2S)-2-hydroxy-3-oxobutyl phosphate + formate + H(+) [RHEA:18457]
  GTP + 4 H2O = 2,5-diamino-6-hydroxy-4-(5-phosphoribosylamino)-pyrimidine + formate + 2 phosphate + 3 H(+) [RHEA:23704]

Sub-pathway: 5-amino-6-(D-ribitylamino)uracil from GTP
Step 2 of 4: diaminohydroxyphosphoribosylaminopyrimidine deaminase (EC 3.5.4.26); 5-amino-6-(5-phosphoribosylamino)uracil reductase (EC 1.1.1.193). Genes: GA0070618_6400 (A0A1C5A699)
  2,5-diamino-6-hydroxy-4-(5-phosphoribosylamino)-pyrimidine + H2O + H(+) = 5-amino-6-(5-phospho-D-ribosylamino)uracil + NH4(+) [RHEA:21868]
  5-amino-6-(5-phospho-D-ribitylamino)uracil + NADP(+) = 5-amino-6-(5-phospho-D-ribosylamino)uracil + NADPH + H(+) [RHEA:17845]

Sub-pathway: riboflavin from 2-hydroxy-3-oxobutyl phosphate and 5-amino-6-(D-ribitylamino)uracil
Step 1 of 2: 6,7-dimethyl-8-ribityllumazine synthase (EC 2.5.1.78). Genes: ribH (GA0070618_6396, A0A1C5A634)
  (2S)-2-hydroxy-3-oxobutyl phosphate + 5-amino-6-(D-ribitylamino)uracil = 6,7-dimethyl-8-(1-D-ribityl)lumazine + phosphate + 2 H2O + H(+) [RHEA:26152]
